Pathway: Butanoate metabolism - Richelia sinica
KEGG pathway rsin00650
Organism: Richelia sinica (Prokaryotes > Bacteria > Cyanobacteriota > Richelia)
Genes are placed on KEGG's reference pathway by orthology. The organism may not use every step.
Only part of this genome's gene assignments is listed here.
Class: Metabolism > Carbohydrate metabolism

[Reactions]
  Succinate semialdehyde => Succinate. Succinate semialdehyde + NAD+ + H2O <=> Succinate + NADH + H+ (R00713, EC 1.2.1.16). Catalysed by succinate-semialdehyde dehydrogenase / glutarate-semialdehyde dehydrogenase: B6N60_04014.
  Succinate semialdehyde => Succinate. Succinate semialdehyde + NADP+ + H2O <=> Succinate + NADPH + H+ (R00714, EC 1.2.1.16, 1.2.1.79). Catalysed by succinate-semialdehyde dehydrogenase / glutarate-semialdehyde dehydrogenase: B6N60_04014.
  Succinate <=> Fumarate. Quinone + Succinate <=> Hydroquinone + Fumarate (R02164, EC 1.3.5.1). Catalysed by succinate dehydrogenase flavoprotein subunit: B6N60_02496; succinate dehydrogenase iron-sulfur subunit: B6N60_02793; succinate dehydrogenase cytochrome b subunit: B6N60_01390.
  Pyruvate => (S)-2-Acetolactate. (S)-2-Acetolactate + CO2 <=> 2 Pyruvate (R00226, EC 2.2.1.6). Catalysed by acetolactate synthase I/II/III large subunit: B6N60_04013, B6N60_05254; acetolactate synthase I/III small subunit: B6N60_01720.
  Pyruvate => Acetyl-CoA. 2 Reduced ferredoxin + Acetyl-CoA + CO2 + 2 H+ <=> 2 Oxidized ferredoxin + Pyruvate + CoA (R01196, EC 1.2.7.1). Catalysed by pyruvate-ferredoxin/flavodoxin oxidoreductase: B6N60_01083, B6N60_04371.
